Organism: Botryosphaeria dothidea. Proteins placed by automatic annotation (unreviewed entries).

Sub-pathway: 2-dehydro-3-deoxy-D-gluconate from pectin
Step 1 of 5: pectinesterase (EC 3.1.1.11). Genes: GTA08_BOTSDO08138 (A0A8H4IQQ4), GTA08_BOTSDO06102 (A0A8H4N648)
  [(1->4)-alpha-D-galacturonosyl methyl ester](n) + n H2O = [(1->4)-alpha-D-galacturonosyl](n) + n methanol + n H(+) [RHEA:22380]

Not placed at a step:
Other members. Genes: GTA08_BOTSDO05978 (A0A8H4ISN1)

Pathway: pectin degradation (glycan metabolism) in Botryosphaeria dothidea.
